XMP biosynthesis via salvage pathway in Thermohalobacter berrensis

Class: Purine metabolism. Proteins placed by automatic annotation (unreviewed entries).

Sub-pathway: XMP from xanthine
Step 1 of 1: xanthine phosphoribosyltransferase (EC 2.4.2.22). Genes: xpt (BET03_06230, A0A419SV94)
  XMP + diphosphate = xanthine + 5-phospho-alpha-D-ribose 1-diphosphate [RHEA:10800]
